Organism: Salvia bowleyana
Source: MapMan bin assignment (PLAZA 5.0)

Genes assigned to this bin (1):
- SalBow3G2537

MapMan bin: Protein translocation > mitochondrion > outer mitochondrion membrane SAM insertion system > component SAM/Tob55
Identifier: 23.2.2.1
Parent bin: Protein translocation > mitochondrion > outer mitochondrion membrane SAM insertion system
